Pinene, camphor and geraniol degradation - Comamonas odontotermitis
KEGG pathway codo00907
Organism: Comamonas odontotermitis (Prokaryotes > Bacteria > Betaproteobacteria > Comamonas)
Genes are placed on KEGG's reference pathway by orthology. The organism may not use every step.
Class: Metabolism > Metabolism of terpenoids and polyketides

[Reactions]
Geranoyl-CoA => 3-(4-Methylpent-3-en-1-yl)pent-2-enedioyl-CoA. ATP + Geranoyl-CoA + HCO3- <=> ADP + Orthophosphate + 3-(4-Methylpent-3-en-1-yl)pent-2-enedioyl-CoA (R03494, EC 6.4.1.5). Catalysed by geranyl-CoA carboxylase alpha subunit: LAD35_12090; geranyl-CoA carboxylase beta subunit: LAD35_12075.
3-(4-Methylpent-3-en-1-yl)pent-2-enedioyl-CoA => 3-Hydroxy-3-(4-methylpent-3-en-1-yl)glutaryl-CoA. 3-Hydroxy-3-(4-methylpent-3-en-1-yl)glutaryl-CoA <=> 3-(4-Methylpent-3-en-1-yl)pent-2-enedioyl-CoA + H2O (R03493, EC 4.2.1.57). Catalysed by isohexenylglutaconyl-CoA hydratase: LAD35_12085.
3-Hydroxy-3-(4-methylpent-3-en-1-yl)glutaryl-CoA => 7-Methyl-3-oxo-6-octenoyl-CoA. 3-Hydroxy-3-(4-methylpent-3-en-1-yl)glutaryl-CoA <=> 7-Methyl-3-oxo-6-octenoyl-CoA + Acetate (R08090, EC 4.1.3.4). Catalysed by hydroxymethylglutaryl-CoA lyase: LAD35_02925, LAD35_06200.
7-Methyl-3-oxo-6-octenoyl-CoA => 5-Methylhex-4-enoyl-CoA. 7-Methyl-3-oxo-6-octenoyl-CoA + CoA <=> 5-Methylhex-4-enoyl-CoA + Acetyl-CoA (R08091, EC 2.3.1.16). Catalysed by acetyl-CoA acyltransferase: LAD35_16560, LAD35_20935, LAD35_21840.
(2E)-5-Methylhexa-2,4-dienoyl-CoA => 3-Hydroxy-5-methylhex-4-enoyl-CoA. (2E)-5-Methylhexa-2,4-dienoyl-CoA + H2O <=> 3-Hydroxy-5-methylhex-4-enoyl-CoA (R08093, EC 4.2.1.17). Catalysed by enoyl-CoA hydratase: LAD35_03520.
5-Methyl-3-oxo-4-hexenoyl-CoA => 3-Methylcrotonyl-CoA. 5-Methyl-3-oxo-4-hexenoyl-CoA + CoA <=> 3-Methylcrotonyl-CoA + Acetyl-CoA (R08095, EC 2.3.1.16). Catalysed by acetyl-CoA acyltransferase: LAD35_16560, LAD35_20935, LAD35_21840.
cis-2-Methyl-5-isopropylhexa-2,5-dienoyl-CoA => 3-Hydroxy-2,6-dimethyl-5-methylene-heptanoyl-CoA. cis-2-Methyl-5-isopropylhexa-2,5-dienoyl-CoA + H2O <=> 3-Hydroxy-2,6-dimethyl-5-methylene-heptanoyl-CoA (R06411, EC 4.2.1.17). Catalysed by enoyl-CoA hydratase: LAD35_03520.
trans-2-Methyl-5-isopropylhexa-2,5-dienoyl-CoA => 3-Hydroxy-2,6-dimethyl-5-methylene-heptanoyl-CoA. trans-2-Methyl-5-isopropylhexa-2,5-dienoyl-CoA + H2O <=> 3-Hydroxy-2,6-dimethyl-5-methylene-heptanoyl-CoA (R06412, EC 4.2.1.17). Catalysed by enoyl-CoA hydratase: LAD35_03520.
Citronellyl-CoA => Geranoyl-CoA. Citronellyl-CoA + Acceptor <=> Geranoyl-CoA + Reduced acceptor (R08089, EC 1.3.99.-). Catalysed by citronellyl-CoA dehydrogenase: LAD35_12080.
